# TGF-beta signaling pathway - Brugia malayi (filaria)
KEGG pathway bmy04350
Organism: Brugia malayi (filaria) (Eukaryotes > Animals > other Ecdysozoa > Nematodes)
The steps and any description are KEGG's general ones. This genome's genes are matched to them by orthology.
Class: Environmental Information Processing > Signal transduction

The transforming growth factor-beta (TGF-beta) family members, which include TGF-betas, activins and bone morphogenetic proteins (BMPs), are structurally related secreted cytokines found in species ranging from worms and insects to mammals. A wide spectrum of cellular functions such as proliferation, apoptosis, differentiation and migration are regulated by TGF-beta family members. TGF-beta family member binds to the Type II receptor and recruits Type I, whereby Type II receptor phosphorylates and activates Type I. The Type I receptor, in turn, phosphorylates receptor-activated Smads ( R-Smads: Smad1, Smad2, Smad3, Smad5, and Smad8). Once phosphorylated, R-Smads associate with the co-mediator Smad, Smad4, and the heteromeric complex then translocates into the nucleus. In the nucleus, Smad complexes activate specific genes through cooperative interactions with other DNA-binding and coactivator (or co-repressor) proteins.

## Interactions and regulation (reference wiring, genes placed by orthology)
  Bma-dbl-1 activates Bma-sma-6.
  Bma-sma-6 activates Bma-sma-3/Bma-sma-2 by phosphorylation.
  Bma-drag-1 binds Bma-sma-6.
  Bma-sma-3/Bma-sma-2 activates Bma-daf-3/Bma-sma-4.
  Bm3822 inhibits Bma-dbl-1.
  The complex of Bma-daf-3/Bma-sma-4 + Bma-sma-3/Bma-sma-2 induces expression of Bm10209.
  Bma-mpk-1 inhibits Bma-sma-3/Bma-sma-2 and Bma-daf-8.
  Bma-daf-8 activates Bma-daf-3/Bma-sma-4.
  Bma-daf-1 activates Bma-daf-8 by phosphorylation.
  The complex of Bma-daf-3/Bma-sma-4 + Bma-daf-8 activates Bma-efl-1.
  The complex of Bm6609/Bm6611 + Bma-rbx-1 inhibits Bma-daf-8.
  Bm8396 binds the complex of Bma-hda-3/Bma-hda-1 + Bma-sin-3.
  The complex of Bm8396 + Bma-hda-3/Bma-hda-1 + Bma-sin-3 inhibits Bma-daf-3/Bma-sma-4.
  Bm9899/Bma-paa-1/Bma-let-92 activates Bma-rsks-1 by dephosphorylation.

## Genes
  Bm3822 (BM_BM3822): Uncharacterized protein [K23318]
  Bma-dbl-1 (BM_BM2914): Uncharacterized protein [K21283]
  Bma-sma-6 (BM_BM2507): Protein kinase domain containing protein [K13578; EC 2.7.11.30]
  Bma-drag-1 (BM_BM7059): Uncharacterized protein [K23096]
  Bma-daf-1 (BM_BM12004): Uncharacterized protein [K04674; EC 2.7.11.30]
  Bma-sma-3 (BM_BM5383): Smad1, putative [K04676]
  Bma-sma-2 (BM_BM7459): Uncharacterized protein [K04676]
  Bma-daf-8 (BM_BM9173): Uncharacterized protein [K23605]
  Bma-daf-3 (BM_BM3575): Uncharacterized protein [K04501]
  Bma-sma-4 (BM_BM5359): MH2 domain containing protein [K04501]
  Bma-rbx-1 (BM_BM14000): hyperosmotic protein 21, putative [K03868; EC 2.3.2.32]
  Bm6609 (BM_BM6609): S-phase kinase-associated protein 1A, putative [K03094]
  Bm6611 (BM_BM6611): S-phase kinase-associated protein SKR-1, putative [K03094]
  Bma-mpk-1 (BM_BM4047): Uncharacterized protein [K04371; EC 2.7.11.24]
  Bm6727 (BM_BM6727): RAS-like GTP-binding protein RhoA, putative [K04513]
  Bma-rho-1.1 (BM_BM10155): RAS-like GTP-binding protein RhoA, putative [K04513]
  Bma-rho-1.2 (BM_BM9534): Uncharacterized protein [K04513]
  Bma-paa-1 (BM_BM13681): protein phosphatase PP2A regulatory subunit, putative [K03456]
  Bm9899 (BM_BM9899): Uncharacterized protein [K04382; EC 3.1.3.16]
  Bma-let-92 (BM_BM13713): Uncharacterized protein [K04382; EC 3.1.3.16]
  Bma-rsks-1 (BM_BM6597): Uncharacterized protein [K04688; EC 2.7.11.1]
  Bm10209 (BM_BM10209): Uncharacterized protein [K17696]
  Bma-efl-1 (BM_BM7213): Uncharacterized protein [K04682]
  Bma-cbp-1 (BM_BM5327): TAZ zinc finger family protein [K04498; EC 2.3.1.48]
  Bm8396 (BM_BM8396): Snowski, identical [K26503]
  Bma-sin-3 (BM_BM3153): Uncharacterized protein [K11644]
  Bma-hda-3 (BM_BM8923): histone deacetylase 1 (HD1), putative [K06067; EC 3.5.1.98]
  Bma-hda-1 (BM_BM13833): Histone deacetylase 1, putative [K06067; EC 3.5.1.98]

## Compounds on the reference map, across all species
Fe3+

## Related pathways
  MAPK signaling pathway; Ubiquitin mediated proteolysis
